Organism: Acidipropionibacterium acidipropionici ATCC 4875, genome GCF_000310065.1 (Actinomycetota); 1 of 7 orthologous groups of one pathway present.

- DotG, Type IVB secretion/DNA transfer system protein DotG/IcmE, contains pentapeptide repeats (COG1357): PACID_RS17060 (WP_081583371.1, 236 aa)
Not found in this genome: DotC (COG6034), DotD (COG6035), DotE (COG6036), DotF (COG6037), DotH (COG6038), DotN (COG6039)

Pathway or system: Type IVB secretion/DNA transfer system.
